Clusters of the STRING functional association network
Organism: Microdochium bolleyi

Proton-transporting two-sector ATPase complex, and Cholesterol biosynthesis via desmosterol: A0A136ILI5 (NAD binding domain of 6-phosphogluconate dehydrogenase-domain-containi); A0A136ILJ7 (ATPase, V0 complex, subunit E1/e2); A0A136IP59 (Potassium transport protein); A0A136IPQ2 (Uncharacterized protein); A0A136IQ18 (Uncharacterized protein); A0A136IQK0 (Potassium transport protein); A0A136IR23 (Uncharacterized protein); A0A136IS88 (Uncharacterized protein); A0A136ISM6 (Putative alpha/beta fold family hydrolase); A0A136ITJ5 (NAD_binding_2 domain-containing protein); A0A136ITM6 (Uncharacterized protein); A0A136ITU5 (Uncharacterized protein); A0A136IVY2 (Inorganic pyrophosphatase); A0A136IWC6 (V-type proton ATPase subunit C); A0A136IXL0 (V-type proton ATPase subunit a); A0A136IZ55 (Uncharacterized protein); A0A136IZC3 (H+-transporting two-sector ATPase lipid-binding protein); A0A136IZU0 (Endoplasmic reticulum-based factor for assembly of V-ATPase-domain-con); A0A136J1J7 (V-type proton ATPase proteolipid subunit); A0A136J1J9 (Amidohydro-rel domain-containing protein); A0A136J2E9 (Mitochondrial ATP synthase g subunit-domain-containing protein); A0A136J2P7 (ATP synthase subunit gamma); A0A136J2T5 (ATP synthase subunit alpha); A0A136J3C8 (ATP synthase complex subunit H-domain-containing protein); VMA21 (Vacuolar ATPase assembly integral membrane protein VMA21); A0A136J426 (ATP synthase subunit E); A0A136J4D3 (Inorganic pyrophosphatase); A0A136J4G9 (V-type proton ATPase subunit G); A0A136J525 (Uncharacterized protein); A0A136J530 (V-type proton ATPase subunit F); A0A136J531 (ATP synthase subunit 4); A0A136J5N3 (ATP synthase subunit C-domain-containing protein); A0A136J5N8 (V-type proton ATPase subunit H); A0A136J6A9 (V-type ATPase); A0A136J876 (PLU-1-like protein-domain-containing protein); A0A136J972 (Putative mitochondrial F1F0 ATP synthase subunit Atp18); A0A136J9T7 (V-type proton ATPase proteolipid subunit); A0A136JA64 (ATP synthase subunit d, mitochondrial); A0A136JA74 (ATP synthase subunit); A0A136JAZ2 (Putative ATP synthase delta chain); A0A136JC81 (V-type proton ATPase proteolipid subunit); A0A136JCJ9 (Uncharacterized protein); A0A136JDJ6 (Mitochondrial F1-F0 ATP synthase subunit F of fungi-domain-containing ); A0A136JDN1 (ATP synthase subunit D); A0A136JEY3 (Uncharacterized protein); A0A136JF57 (PWWP domain-containing protein); A0A136JH29 (V-type proton ATPase subunit); A0A136JHA8 (Mitochondrial ATP synthase epsilon chain-domain-containing protein); A0A136JHJ7 (ATP synthase subunit beta); A0A136JIG3 (Uncharacterized protein); A0A136JIL1 (Plasma membrane ATPase); A0A136JJ27 (ATP synthase subunit 5); A0A136JJN9 (Vacuolar proton pump subunit B); A0A136JK34 (Emopamil binding protein-domain-containing protein); A0A136JKN8 (Uncharacterized protein)
Proton-transporting two-sector ATPase complex, and Proton-transporting V-type ATPase complex assembly: A0A136ILI5 (NAD binding domain of 6-phosphogluconate dehydrogenase-domain-containi); A0A136ILJ7 (ATPase, V0 complex, subunit E1/e2); A0A136IR23 (Uncharacterized protein); A0A136IS88 (Uncharacterized protein); A0A136ISM6 (Putative alpha/beta fold family hydrolase); A0A136ITJ5 (NAD_binding_2 domain-containing protein); A0A136ITM6 (Uncharacterized protein); A0A136ITU5 (Uncharacterized protein); A0A136IVY2 (Inorganic pyrophosphatase); A0A136IWC6 (V-type proton ATPase subunit C); A0A136IXL0 (V-type proton ATPase subunit a); A0A136IZ55 (Uncharacterized protein); A0A136IZC3 (H+-transporting two-sector ATPase lipid-binding protein); A0A136IZU0 (Endoplasmic reticulum-based factor for assembly of V-ATPase-domain-con); A0A136J1J7 (V-type proton ATPase proteolipid subunit); A0A136J1J9 (Amidohydro-rel domain-containing protein); A0A136J2E9 (Mitochondrial ATP synthase g subunit-domain-containing protein); A0A136J2P7 (ATP synthase subunit gamma); A0A136J2T5 (ATP synthase subunit alpha); A0A136J3C8 (ATP synthase complex subunit H-domain-containing protein); VMA21 (Vacuolar ATPase assembly integral membrane protein VMA21); A0A136J426 (ATP synthase subunit E); A0A136J4D3 (Inorganic pyrophosphatase); A0A136J4G9 (V-type proton ATPase subunit G); A0A136J525 (Uncharacterized protein); A0A136J530 (V-type proton ATPase subunit F); A0A136J531 (ATP synthase subunit 4); A0A136J5N3 (ATP synthase subunit C-domain-containing protein); A0A136J5N8 (V-type proton ATPase subunit H); A0A136J6A9 (V-type ATPase); A0A136J876 (PLU-1-like protein-domain-containing protein); A0A136J972 (Putative mitochondrial F1F0 ATP synthase subunit Atp18); A0A136J9T7 (V-type proton ATPase proteolipid subunit); A0A136JA64 (ATP synthase subunit d, mitochondrial); A0A136JA74 (ATP synthase subunit); A0A136JAZ2 (Putative ATP synthase delta chain); A0A136JC81 (V-type proton ATPase proteolipid subunit); A0A136JCJ9 (Uncharacterized protein); A0A136JDJ6 (Mitochondrial F1-F0 ATP synthase subunit F of fungi-domain-containing ); A0A136JDN1 (ATP synthase subunit D); A0A136JEY3 (Uncharacterized protein); A0A136JF57 (PWWP domain-containing protein); A0A136JH29 (V-type proton ATPase subunit); A0A136JHA8 (Mitochondrial ATP synthase epsilon chain-domain-containing protein); A0A136JHJ7 (ATP synthase subunit beta); A0A136JIG3 (Uncharacterized protein); A0A136JIL1 (Plasma membrane ATPase); A0A136JJ27 (ATP synthase subunit 5); A0A136JJN9 (Vacuolar proton pump subunit B); A0A136JK34 (Emopamil binding protein-domain-containing protein)
Proton-transporting V-type ATPase complex: A0A136ILI5 (NAD binding domain of 6-phosphogluconate dehydrogenase-domain-containi); A0A136ILJ7 (ATPase, V0 complex, subunit E1/e2); A0A136ISM6 (Putative alpha/beta fold family hydrolase); A0A136ITJ5 (NAD_binding_2 domain-containing protein); A0A136ITU5 (Uncharacterized protein); A0A136IWC6 (V-type proton ATPase subunit C); A0A136IXL0 (V-type proton ATPase subunit a); A0A136J1J7 (V-type proton ATPase proteolipid subunit); A0A136J1J9 (Amidohydro-rel domain-containing protein); VMA21 (Vacuolar ATPase assembly integral membrane protein VMA21); A0A136J4G9 (V-type proton ATPase subunit G); A0A136J530 (V-type proton ATPase subunit F); A0A136J5N3 (ATP synthase subunit C-domain-containing protein); A0A136J5N8 (V-type proton ATPase subunit H); A0A136J6A9 (V-type ATPase); A0A136J9T7 (V-type proton ATPase proteolipid subunit); A0A136JA74 (ATP synthase subunit); A0A136JC81 (V-type proton ATPase proteolipid subunit); A0A136JDN1 (ATP synthase subunit D); A0A136JF57 (PWWP domain-containing protein); A0A136JH29 (V-type proton ATPase subunit); A0A136JJN9 (Vacuolar proton pump subunit B)
Proton-transporting V-type ATPase complex: A0A136ILI5 (NAD binding domain of 6-phosphogluconate dehydrogenase-domain-containi); A0A136ILJ7 (ATPase, V0 complex, subunit E1/e2); A0A136IWC6 (V-type proton ATPase subunit C); A0A136IXL0 (V-type proton ATPase subunit a); A0A136J1J7 (V-type proton ATPase proteolipid subunit); A0A136J1J9 (Amidohydro-rel domain-containing protein); A0A136J4G9 (V-type proton ATPase subunit G); A0A136J530 (V-type proton ATPase subunit F); A0A136J5N3 (ATP synthase subunit C-domain-containing protein); A0A136J5N8 (V-type proton ATPase subunit H); A0A136J6A9 (V-type ATPase); A0A136J9T7 (V-type proton ATPase proteolipid subunit); A0A136JA74 (ATP synthase subunit); A0A136JC81 (V-type proton ATPase proteolipid subunit); A0A136JDN1 (ATP synthase subunit D); A0A136JH29 (V-type proton ATPase subunit); A0A136JJN9 (Vacuolar proton pump subunit B)
Proton-transporting V-type ATPase complex: A0A136IWC6 (V-type proton ATPase subunit C); A0A136IXL0 (V-type proton ATPase subunit a); A0A136J1J7 (V-type proton ATPase proteolipid subunit); A0A136J4G9 (V-type proton ATPase subunit G); A0A136J530 (V-type proton ATPase subunit F); A0A136J5N3 (ATP synthase subunit C-domain-containing protein); A0A136J5N8 (V-type proton ATPase subunit H); A0A136J6A9 (V-type ATPase); A0A136JA74 (ATP synthase subunit); A0A136JDN1 (ATP synthase subunit D); A0A136JH29 (V-type proton ATPase subunit); A0A136JJN9 (Vacuolar proton pump subunit B)
Proton-transporting V-type ATPase, V1 domain: A0A136IWC6 (V-type proton ATPase subunit C); A0A136J4G9 (V-type proton ATPase subunit G); A0A136J530 (V-type proton ATPase subunit F); A0A136J5N8 (V-type proton ATPase subunit H); A0A136JA74 (ATP synthase subunit); A0A136JDN1 (ATP synthase subunit D); A0A136JJN9 (Vacuolar proton pump subunit B)
Proton-transporting ATP synthase complex: A0A136IR23 (Uncharacterized protein); A0A136IVY2 (Inorganic pyrophosphatase); A0A136IZ55 (Uncharacterized protein); A0A136IZC3 (H+-transporting two-sector ATPase lipid-binding protein); A0A136J2E9 (Mitochondrial ATP synthase g subunit-domain-containing protein); A0A136J2P7 (ATP synthase subunit gamma); A0A136J2T5 (ATP synthase subunit alpha); A0A136J3C8 (ATP synthase complex subunit H-domain-containing protein); A0A136J426 (ATP synthase subunit E); A0A136J525 (Uncharacterized protein); A0A136J531 (ATP synthase subunit 4); A0A136J876 (PLU-1-like protein-domain-containing protein); A0A136J972 (Putative mitochondrial F1F0 ATP synthase subunit Atp18); A0A136JA64 (ATP synthase subunit d, mitochondrial); A0A136JAZ2 (Putative ATP synthase delta chain); A0A136JCJ9 (Uncharacterized protein); A0A136JDJ6 (Mitochondrial F1-F0 ATP synthase subunit F of fungi-domain-containing ); A0A136JEY3 (Uncharacterized protein); A0A136JHA8 (Mitochondrial ATP synthase epsilon chain-domain-containing protein); A0A136JHJ7 (ATP synthase subunit beta); A0A136JIG3 (Uncharacterized protein); A0A136JJ27 (ATP synthase subunit 5)
Proton-transporting ATP synthase complex: A0A136IR23 (Uncharacterized protein); A0A136IZ55 (Uncharacterized protein); A0A136IZC3 (H+-transporting two-sector ATPase lipid-binding protein); A0A136J2E9 (Mitochondrial ATP synthase g subunit-domain-containing protein); A0A136J2P7 (ATP synthase subunit gamma); A0A136J2T5 (ATP synthase subunit alpha); A0A136J3C8 (ATP synthase complex subunit H-domain-containing protein); A0A136J531 (ATP synthase subunit 4); A0A136J972 (Putative mitochondrial F1F0 ATP synthase subunit Atp18); A0A136JA64 (ATP synthase subunit d, mitochondrial); A0A136JAZ2 (Putative ATP synthase delta chain); A0A136JDJ6 (Mitochondrial F1-F0 ATP synthase subunit F of fungi-domain-containing ); A0A136JHA8 (Mitochondrial ATP synthase epsilon chain-domain-containing protein); A0A136JHJ7 (ATP synthase subunit beta); A0A136JIG3 (Uncharacterized protein); A0A136JJ27 (ATP synthase subunit 5)
Proton-transporting ATP synthase complex: A0A136IZC3 (H+-transporting two-sector ATPase lipid-binding protein); A0A136J2E9 (Mitochondrial ATP synthase g subunit-domain-containing protein); A0A136J2P7 (ATP synthase subunit gamma); A0A136J2T5 (ATP synthase subunit alpha); A0A136J531 (ATP synthase subunit 4); A0A136JA64 (ATP synthase subunit d, mitochondrial); A0A136JAZ2 (Putative ATP synthase delta chain); A0A136JHA8 (Mitochondrial ATP synthase epsilon chain-domain-containing protein); A0A136JHJ7 (ATP synthase subunit beta); A0A136JJ27 (ATP synthase subunit 5)
Proton-transporting ATP synthase complex, coupling factor F(o): A0A136IZC3 (H+-transporting two-sector ATPase lipid-binding protein); A0A136J2E9 (Mitochondrial ATP synthase g subunit-domain-containing protein); A0A136JA64 (ATP synthase subunit d, mitochondrial); A0A136JAZ2 (Putative ATP synthase delta chain); A0A136JJ27 (ATP synthase subunit 5)
Cation transporter, and Ion channel: A0A136ILD5 (Potassium transport protein); A0A136IN01 (Uncharacterized protein); A0A136IYH5 (Cation transport protein-domain-containing protein); A0A136JBA3 (Potassium transport protein); A0A136JEV5 (Uncharacterized protein)
Mixed, incl. GPI-anchor, and Chitin deacetylase activity: A0A136ILM2 (Uncharacterized protein); A0A136INA5 (J domain-containing protein); A0A136INT4 (Family 81 glycosyl hydrolase); A0A136IUN5 (Uncharacterized protein); A0A136J0N2 (GPI-anchored cell wall organization protein ecm33); A0A136J193 (1,3-beta-glucanosyltransferase); A0A136J242 (Putative TOS1-like glycosyl hydrolase-domain-containing protein); A0A136J5M3 (1,3-beta-glucanosyltransferase); A0A136JA23 (Glycoside hydrolase superfamily); A0A136JA55 (Uncharacterized protein); A0A136JE01 (Glycoside hydrolase superfamily); A0A136JGY9 (1,3-beta-glucanosyltransferase)
GPI-anchor, and Structural constituent of cell wall: A0A136IUN5 (Uncharacterized protein); A0A136J0N2 (GPI-anchored cell wall organization protein ecm33); A0A136J193 (1,3-beta-glucanosyltransferase); A0A136J242 (Putative TOS1-like glycosyl hydrolase-domain-containing protein); A0A136J5M3 (1,3-beta-glucanosyltransferase)
Mixed, incl. Short-chain dehydrogenase/reductase, conserved site, and Phosphorylase superfamily: A0A136IJL0 (Uncharacterized protein); A0A136ILD4 (Uncharacterized protein); A0A136INN4 (Uncharacterized protein); A0A136IPH4 (Rhamnolipids biosynthesis 3-oxoacyl-reductase); A0A136ISD8 (ANK_REP_REGION domain-containing protein); A0A136ISP0 (Uncharacterized protein); A0A136IYJ2 (Uncharacterized protein); A0A136J3G3 (Uncharacterized protein); A0A136J8J5 (Short chain dehydrogenase); A0A136JE10 (Ankyrin repeat-containing domain protein); A0A136JFK2 (Uncharacterized protein); A0A136JJL9 (3-oxoacyl-reductase)
Mixed, incl. Chitin deacetylase activity, and Glycosyl hydrolase family 71: A0A136ILM2 (Uncharacterized protein); A0A136INA5 (J domain-containing protein); A0A136INT4 (Family 81 glycosyl hydrolase); A0A136JA23 (Glycoside hydrolase superfamily); A0A136JA55 (Uncharacterized protein); A0A136JE01 (Glycoside hydrolase superfamily)
Mixed, incl. Magnesium transporter NIPA, and CinA, C-terminal: A0A136II49 (Uncharacterized protein); A0A136II70 (Uncharacterized protein); A0A136IJ12 (Uncharacterized protein); A0A136IMF7 (Magnesium transporter NIPA-domain-containing protein); A0A136IPB5 (CinA domain-containing protein); A0A136IRP9 (Uncharacterized protein); A0A136IW00 (Cation-transporting ATPase); A0A136IW17 (Glycolipid transfer protein domain-containing protein); A0A136IWE5 (Uncharacterized protein); A0A136IX63 (Uncharacterized protein); A0A136J0S6 (Acyl transferase/acyl hydrolase/lysophospholipase); A0A136JB50 (DUF803 domain membrane protein); A0A136JDH3 (Uncharacterized protein)
Mixed, incl. P-type ATPase, subfamily V, and Vacuole-mitochondrion membrane contact site: A0A136II49 (Uncharacterized protein); A0A136IW00 (Cation-transporting ATPase); A0A136IWE5 (Uncharacterized protein); A0A136IX63 (Uncharacterized protein); A0A136JDH3 (Uncharacterized protein)
Enoyl-(Acyl carrier protein) reductase, and KR domain: A0A136IJL0 (Uncharacterized protein); A0A136INN4 (Uncharacterized protein); A0A136ISP0 (Uncharacterized protein); A0A136J8J5 (Short chain dehydrogenase); A0A136JFK2 (Uncharacterized protein); A0A136JJL9 (3-oxoacyl-reductase)
Magnesium transporter NIPA, and CinA, C-terminal: A0A136IMF7 (Magnesium transporter NIPA-domain-containing protein); A0A136IPB5 (CinA domain-containing protein); A0A136IW17 (Glycolipid transfer protein domain-containing protein); A0A136J0S6 (Acyl transferase/acyl hydrolase/lysophospholipase); A0A136JB50 (DUF803 domain membrane protein)
Mostly uncharacterized, incl. Glycoside hydrolase, family 5, and L-arginine transmembrane transporter activity: A0A136IMG6 (Uncharacterized protein); A0A136IMR3 (Fibronectin type-III domain-containing protein); A0A136IP01 (Uncharacterized protein); A0A136IRX6 (Uncharacterized protein); A0A136IS11 (Uncharacterized protein); A0A136IUG1 (Uncharacterized protein); A0A136IV15 (Uncharacterized protein); A0A136IWB8 (Uncharacterized protein); A0A136IXA5 (Uncharacterized protein); A0A136IXH5 (DUF4050 domain-containing protein); A0A136IXH8 (Uncharacterized protein); A0A136IXT8 (Altered inheritance of mitochondria protein 21); A0A136IYA2 (Glycoside hydrolase family 5 protein); A0A136IYG2 (Uncharacterized protein); A0A136IZL8 (Uncharacterized protein); A0A136IZQ1 (Glycoside hydrolase superfamily); A0A136J1A3 (Uncharacterized protein); A0A136J1I2 (Mitochondrial carrier domain-containing protein); A0A136J299 (Uncharacterized protein); A0A136J375 (Uncharacterized protein); A0A136J3U9 (Uncharacterized protein); A0A136J3X9 (Uncharacterized protein); A0A136J541 (Uncharacterized protein); A0A136J5L0 (Extracellular mutant protein 11-domain-containing protein); A0A136J5N0 (Uncharacterized protein); A0A136J5N4 (Uncharacterized protein); A0A136J5Y1 (Uncharacterized protein); A0A136J686 (DUF4048 domain-containing protein); A0A136J7P2 (Uncharacterized protein); A0A136J810 (Uncharacterized protein); A0A136J867 (Uncharacterized protein); A0A136J8E7 (Uncharacterized protein); A0A136J9P9 (Uncharacterized protein); A0A136JAU0 (Uncharacterized protein); A0A136JCH7 (Uncharacterized protein); A0A136JED9 (Endoglucanase E1); A0A136JEF9 (Uncharacterized protein); A0A136JEG9 (Uncharacterized protein); A0A136JEH1 (Uncharacterized protein); A0A136JEJ7 (Uncharacterized protein); A0A136JF45 (Uncharacterized protein); A0A136JG29 (Uncharacterized protein); A0A136JH95 (Uncharacterized protein); A0A136JHL0 (Uncharacterized protein); A0A136JHT7 (Atx10homo_assoc domain-containing protein); A0A136JHU4 (Uncharacterized protein); A0A136JJ70 (Glycoside hydrolase family 5 protein); A0A136JJR6 (Uncharacterized protein); A0A136JJR8 (T-complex protein 11-domain-containing protein)
Mostly uncharacterized, incl. L-arginine transmembrane transporter activity, and Fatty acid elongation: A0A136IMG6 (Uncharacterized protein); A0A136IMR3 (Fibronectin type-III domain-containing protein); A0A136IRX6 (Uncharacterized protein); A0A136IS11 (Uncharacterized protein); A0A136IV15 (Uncharacterized protein); A0A136IWB8 (Uncharacterized protein); A0A136IXH5 (DUF4050 domain-containing protein); A0A136IXH8 (Uncharacterized protein); A0A136IXT8 (Altered inheritance of mitochondria protein 21); A0A136IYG2 (Uncharacterized protein); A0A136IZL8 (Uncharacterized protein); A0A136J1A3 (Uncharacterized protein); A0A136J1I2 (Mitochondrial carrier domain-containing protein); A0A136J299 (Uncharacterized protein); A0A136J375 (Uncharacterized protein); A0A136J3U9 (Uncharacterized protein); A0A136J3X9 (Uncharacterized protein); A0A136J541 (Uncharacterized protein); A0A136J5L0 (Extracellular mutant protein 11-domain-containing protein); A0A136J5N0 (Uncharacterized protein); A0A136J5N4 (Uncharacterized protein); A0A136J5Y1 (Uncharacterized protein); A0A136J686 (DUF4048 domain-containing protein); A0A136J7P2 (Uncharacterized protein); A0A136J810 (Uncharacterized protein); A0A136J867 (Uncharacterized protein); A0A136J8E7 (Uncharacterized protein); A0A136J9P9 (Uncharacterized protein); A0A136JAU0 (Uncharacterized protein); A0A136JCH7 (Uncharacterized protein); A0A136JEF9 (Uncharacterized protein); A0A136JEG9 (Uncharacterized protein); A0A136JEH1 (Uncharacterized protein); A0A136JEJ7 (Uncharacterized protein); A0A136JF45 (Uncharacterized protein); A0A136JG29 (Uncharacterized protein); A0A136JH95 (Uncharacterized protein); A0A136JHL0 (Uncharacterized protein); A0A136JHT7 (Atx10homo_assoc domain-containing protein); A0A136JHU4 (Uncharacterized protein); A0A136JJR6 (Uncharacterized protein); A0A136JJR8 (T-complex protein 11-domain-containing protein)
Mostly uncharacterized, incl. L-arginine transmembrane transporter activity, and Fibronectin type III: A0A136IMG6 (Uncharacterized protein); A0A136IMR3 (Fibronectin type-III domain-containing protein); A0A136IRX6 (Uncharacterized protein); A0A136IS11 (Uncharacterized protein); A0A136IV15 (Uncharacterized protein); A0A136IWB8 (Uncharacterized protein); A0A136IXH5 (DUF4050 domain-containing protein); A0A136IXH8 (Uncharacterized protein); A0A136IZL8 (Uncharacterized protein); A0A136J1A3 (Uncharacterized protein); A0A136J1I2 (Mitochondrial carrier domain-containing protein); A0A136J299 (Uncharacterized protein); A0A136J375 (Uncharacterized protein); A0A136J3X9 (Uncharacterized protein); A0A136J541 (Uncharacterized protein); A0A136J5N0 (Uncharacterized protein); A0A136J5N4 (Uncharacterized protein); A0A136J686 (DUF4048 domain-containing protein); A0A136J7P2 (Uncharacterized protein); A0A136J810 (Uncharacterized protein); A0A136J8E7 (Uncharacterized protein); A0A136J9P9 (Uncharacterized protein); A0A136JAU0 (Uncharacterized protein); A0A136JEG9 (Uncharacterized protein); A0A136JEH1 (Uncharacterized protein); A0A136JHU4 (Uncharacterized protein)
Mixed, incl. L-arginine transmembrane transporter activity, and Fibronectin type III: A0A136IMR3 (Fibronectin type-III domain-containing protein); A0A136IRX6 (Uncharacterized protein); A0A136IV15 (Uncharacterized protein); A0A136IWB8 (Uncharacterized protein); A0A136IXH5 (DUF4050 domain-containing protein); A0A136J1I2 (Mitochondrial carrier domain-containing protein); A0A136J299 (Uncharacterized protein); A0A136J3X9 (Uncharacterized protein); A0A136J5N0 (Uncharacterized protein); A0A136J686 (DUF4048 domain-containing protein); A0A136J7P2 (Uncharacterized protein); A0A136J810 (Uncharacterized protein); A0A136J8E7 (Uncharacterized protein); A0A136JAU0 (Uncharacterized protein)
Mixed, incl. Fibronectin type III, and Fatty acid elongation: A0A136IMR3 (Fibronectin type-III domain-containing protein); A0A136IV15 (Uncharacterized protein); A0A136IWB8 (Uncharacterized protein); A0A136IXH5 (DUF4050 domain-containing protein); A0A136J686 (DUF4048 domain-containing protein); A0A136J810 (Uncharacterized protein); A0A136JAU0 (Uncharacterized protein)
Mixed, incl. Phosphatidylinositol signaling system: A0A136J299 (Uncharacterized protein); A0A136J3X9 (Uncharacterized protein); A0A136J5N0 (Uncharacterized protein); A0A136J7P2 (Uncharacterized protein); A0A136J8E7 (Uncharacterized protein)
Mostly uncharacterized, incl. Filamentous growth of a population of unicellular organisms, and Nuclear pore: A0A136IMG6 (Uncharacterized protein); A0A136IS11 (Uncharacterized protein); A0A136IXH8 (Uncharacterized protein); A0A136IZL8 (Uncharacterized protein); A0A136J1A3 (Uncharacterized protein); A0A136J375 (Uncharacterized protein); A0A136J541 (Uncharacterized protein); A0A136J5N4 (Uncharacterized protein); A0A136J9P9 (Uncharacterized protein); A0A136JEG9 (Uncharacterized protein); A0A136JEH1 (Uncharacterized protein); A0A136JHU4 (Uncharacterized protein)
Mixed, incl. Filamentous growth of a population of unicellular organisms, and Nuclear pore: A0A136IZL8 (Uncharacterized protein); A0A136J5N4 (Uncharacterized protein); A0A136J9P9 (Uncharacterized protein); A0A136JEG9 (Uncharacterized protein); A0A136JEH1 (Uncharacterized protein); A0A136JHU4 (Uncharacterized protein)
Mostly uncharacterized, incl. T-complex 11, and Alkaloid metabolic process: A0A136IXT8 (Altered inheritance of mitochondria protein 21); A0A136IYG2 (Uncharacterized protein); A0A136J3U9 (Uncharacterized protein); A0A136J5L0 (Extracellular mutant protein 11-domain-containing protein); A0A136J5Y1 (Uncharacterized protein); A0A136J867 (Uncharacterized protein); A0A136JCH7 (Uncharacterized protein); A0A136JEF9 (Uncharacterized protein); A0A136JEJ7 (Uncharacterized protein); A0A136JF45 (Uncharacterized protein); A0A136JG29 (Uncharacterized protein); A0A136JH95 (Uncharacterized protein); A0A136JHL0 (Uncharacterized protein); A0A136JHT7 (Atx10homo_assoc domain-containing protein); A0A136JJR6 (Uncharacterized protein); A0A136JJR8 (T-complex protein 11-domain-containing protein)
Mixed, incl. T-complex 11, and Alkaloid metabolic process: A0A136J5L0 (Extracellular mutant protein 11-domain-containing protein); A0A136J5Y1 (Uncharacterized protein); A0A136JEF9 (Uncharacterized protein); A0A136JEJ7 (Uncharacterized protein); A0A136JF45 (Uncharacterized protein); A0A136JG29 (Uncharacterized protein); A0A136JH95 (Uncharacterized protein); A0A136JHT7 (Atx10homo_assoc domain-containing protein); A0A136JJR6 (Uncharacterized protein); A0A136JJR8 (T-complex protein 11-domain-containing protein)
Mixed, incl. Alkaloid metabolic process: A0A136J5Y1 (Uncharacterized protein); A0A136JEF9 (Uncharacterized protein); A0A136JEJ7 (Uncharacterized protein); A0A136JG29 (Uncharacterized protein); A0A136JHT7 (Atx10homo_assoc domain-containing protein)
Mixed, incl. T-complex 11, and Fatty acid elongation: A0A136J5L0 (Extracellular mutant protein 11-domain-containing protein); A0A136JF45 (Uncharacterized protein); A0A136JH95 (Uncharacterized protein); A0A136JJR6 (Uncharacterized protein); A0A136JJR8 (T-complex protein 11-domain-containing protein)
